Coenzyme A biosynthesis in Lysobacter capsici AZ78

Class: Cofactor biosynthesis. Proteins placed by automatic annotation (unreviewed entries).

Sub-pathway: CoA from (R)-pantothenate
Step 1 of 5: pantothenate kinase (EC 2.7.1.33). Genes: coaX (AZ78_4053, A0A108UCD3)
  (R)-pantothenate + ATP = (R)-4'-phosphopantothenate + ADP + H(+) [RHEA:16373]
Step 4 of 5: pantetheine-phosphate adenylyltransferase (EC 2.7.7.3). Genes: coaD (AZ78_1413, A0A108U7A1)
  (R)-4'-phosphopantetheine + ATP + H(+) = 3'-dephospho-CoA + diphosphate [RHEA:19801]
Step 5 of 5: dephospho-CoA kinase (EC 2.7.1.24). Genes: coaE (AZ78_4265, A0A120AHU4)
  3'-dephospho-CoA + ATP = ADP + CoA + H(+) [RHEA:18245]
